Organism: Salvia bowleyana
Source: MapMan bin assignment (PLAZA 5.0)

Genes assigned to this bin (3):
- SalBow4G0968
- SalBow7G1717
- SalBow7G3912

MapMan bin: RNA processing > RNA 5'-end capping > mRNA cap methyltransferase
Identifier: 16.1.2
Parent bin: RNA processing > RNA 5'-end capping
